Sulfur relay system - Apis cerana (Asiatic honeybee)
KEGG pathway acer04122
Organism: Apis cerana (Asiatic honeybee) (Eukaryotes > Animals > Insects > Hymenoptera)
The steps and any description are KEGG's general ones. This genome's genes are matched to them by orthology.
Class: Genetic Information Processing > Folding, sorting and degradation

Interactions and regulation (reference wiring, genes placed by orthology):
- Ctu1 activates Ctu2.
- Nfs1 activates Uba4.
- Urm1 activates Uba4.
- Mocs2B binds Uba4.

Genes:
- Nfs1 (108000208): cysteine desulfurase, mitochondrial isoform X1 [K04487; EC 2.8.1.7]
- Urm1 (107992807): ubiquitin-related modifier 1 [K12161]
- Uba4 (107994009): adenylyltransferase and sulfurtransferase MOCS3 isoform X1 [K11996; EC 2.7.7.80, 2.8.1.11]
- Ctu1 (107998138): cytoplasmic tRNA 2-thiolation protein 1 [K14168; EC 2.7.7.-]
- Ctu2 (107998509): cytoplasmic tRNA 2-thiolation protein 2 isoform X1 [K14169]
- Mocs2B (107994356): molybdopterin synthase catalytic subunit [K03635; EC 2.8.1.12]
